Vitamins and Cofactor Biosynthesis in Psychromonas ingrahamii 37
Subsystem of EMBL GEMs Psychromonas ingrahamii 37, a genome-scale metabolic model of Psychromonas ingrahamii 37. It holds 6 reactions and 3 genes.
The model file names no subsystems; reactions are grouped by the subsystem or pathway that their identifiers have in BiGG, VMH, KEGG or MetaCyc, so a group may be only a fragment of its pathway.

1. Acyl Carrier Protein Synthase (ACPS), EC 3.6.1.-
   CoA + H2O → 2 H+ + Pantetheine 4'-phosphate + Adenosine 3',5'-bisphosphate  (cytosol)
   Genes: WP_011769107.1

2. Hydroxymethylpyrimidine kinase (CTP) (HMPK2)
   4-Amino-5-hydroxymethyl-2-methylpyrimidine + CTP → 4-Amino-2-methyl-5-phosphomethylpyrimidine + CDP + H+  (cytosol)
   Genes: WP_011770675.1

3. Hydroxymethylpyrimidine kinase (UTP) (HMPK3)
   4-Amino-5-hydroxymethyl-2-methylpyrimidine + UTP → 4-Amino-2-methyl-5-phosphomethylpyrimidine + H+ + UDP  (cytosol)
   Genes: WP_011770675.1

4. Hydroxymethylpyrimidine kinase (GTP) (HMPK4)
   4-Amino-5-hydroxymethyl-2-methylpyrimidine + GTP → 4-Amino-2-methyl-5-phosphomethylpyrimidine + GDP + H+  (cytosol)
   Genes: WP_011770675.1

5. 5,10-methylenetetrahydrofolate reductase (FADH2) (MTHFR), EC 1.7.99.5
   FADH2 + H+ + 5,10-Methylenetetrahydrofolate → 5-Methyltetrahydrofolate + FAD  (cytosol)

6. Phosphopantothenate-cysteine ligase (PPNCL), EC 6.3.2.5
   D-4'-Phosphopantothenate + CTP + L-Cysteine → N-((R)-4-Phosphopantothenoyl)-L-cysteine + CDP + H+ + Phosphate  (cytosol)
   Genes: WP_011768490.1